7,8-dihydroneopterin triphosphate biosynthesis in Thermoactinomyces intermedius

Class: Cofactor biosynthesis. Proteins placed by automatic annotation (unreviewed entries).

Sub-pathway: 7,8-dihydroneopterin triphosphate from GTP
Step 1 of 1: GTP cyclohydrolase I (EC 3.5.4.16). Genes: folE (I8U20_08480, A0A8I1DG07)
  GTP + H2O = 7,8-dihydroneopterin 3'-triphosphate + formate + H(+) [RHEA:17473]
